One subsystem of EMBL GEMs Lactobacillus uvarum DSM 19971, a genome-scale metabolic model of Lactobacillus uvarum DSM 19971: 3 reactions and 2 genes.
The model file names no subsystems; reactions are grouped by the subsystem or pathway that their identifiers have in BiGG, VMH, KEGG or MetaCyc, so a group may be only a fragment of its pathway.

1. Allantoin transport in via proton symport
   Allantoin [extracellular space] + H+ [extracellular space] <=> Allantoin [cytosol] + H+ [cytosol]
   Genes: WP_057735494.1

2. Deoxyadenosine kinase, EC 2.7.1.76
   ATP + Deoxyadenosine => ADP + DAMP + H+  (cytosol)
   Genes: WP_057736448.1

3. Nucleoside diphosphate kinase  ATPIDP, EC 2.7.4.6
   ATP + IDP => ADP + ITP  (cytosol)

Genes: WP_057735494.1, WP_057736448.1

Subsystem: Purine metabolism